A KEGG organism pathway
Organism: Helicobacter apodemus (Prokaryotes > Bacteria > Campylobacterota > Helicobacter)
The steps and any description are KEGG's general ones. This genome's genes are matched to them by orthology.
Only part of this genome's gene assignments is listed here.

## Reactions
L-Tyrosine <=> 3-(4-Hydroxyphenyl)pyruvate. L-Tyrosine + 2-Oxoglutarate <=> 3-(4-Hydroxyphenyl)pyruvate + L-Glutamate (R00734, EC 2.6.1.1). Catalysed by aspartate aminotransferase: CDV25_02840.

Name of this pathway: Novobiocin biosynthesis - Helicobacter apodemus
KEGG pathway had00401
Class: Metabolism > Biosynthesis of other secondary metabolites
